Reactions with no subsystem in Acinetobacter variabilis
Subsystem of 70346.7 (emmamglass/ProbioticsAndWomensHealth), a genome-scale metabolic model of Acinetobacter variabilis. It holds 103 reactions and 136 genes.
The model names genes by KEGG entries, such as fln:FLA_1421. These are probably homologs, not this organism's own genes.

1. Pled (rxn26310_c), EC 2.7.7.65
   2 GTP <-> cdiGMP + 2 PPi + 2 H+  (cytosol)
   Genes: fln:FLA_1421 or metm:MSMTP_1866 or aex:Astex_3141 or swo:Swol_0600 or cmed:FE773_06815 or cbot:ATE48_17810 or alw:FOB21_14970 or lsd:EMK97_18055 or gen:GM3709_169 or cts:Ctha_0802 or stha:NCTC11429_05170 or gme:Gmet_0069 or rbs:RHODOSMS8_01342 or cyn:Cyan7425_0280 or cyj:Cyan7822_3068 or nam:NAMH_0079 or pspo:PSPO_a3253 or caby:Cabys_1654 or wsu:WS0344 or tjr:TherJR_1765 or msj:MSSAC_2753 or syj:D082_17190 or ome:OLMES_3581 or sulf:CAP31_05005 or nko:Niako_5000 or azo:azo3777 or dsh:Dshi_2820

2. Phosphodiesterase (Misleading) (rxn26073_c), EC 3.1.4.52
   H2O + cdiGMP <-> 5'-Phosphoguanylyl(3'->5')guanosine + H+  (cytosol)
   Genes: kre:GWK63_07330

3. Histidinol dehydrogenase (rxn28381_c), EC 1.1.1.23
   H2O + 2 NAD + L-Histidinol <-> 2 NADH + 3 H+ + L-Histidine  (cytosol)
   Genes: adv:DJ533_05995

4. Protein biosynthesis (protein_rxn)
   0.5 L-Alanine + 0.25 L-Arginine + 0.5 L-Asparagine + 0.5 L-Aspartate + 0.05 L-Cysteine + 0.25 L-Glutamine + 0.5 L-Glutamate + 0.5 Glycine + 0.05 L-Histidine + 0.5 L-Isoleucine + 0.5 L-Leucine + 0.5 L-Lysine + 0.25 L-Methionine + 0.5 L-Phenylalanine + 0.25 L-Proline + 0.5 L-Serine + 0.5 L-Threonine + 0.05 L-Tryptophan + 0.25 L-Tyrosine + 0.5 L-Valine + H2O + 20 ATP -> Protein biosynthesis + 20 ADP + 20 Phosphate  (cytosol)

5. Biomass Reaction (biomass_GmPos)
   0.4 Protein biosynthesis + 0.15 RNA transcription + 0.05 DNA replication + 0.05 Lipid + 0.2 Cell Wall polymer + 0.2 Cofactor Pool + 20 H2O + 20 ATP -> Biomass + 20 ADP + 20 Phosphate  (cytosol)

6. 4-Carboxy-4-hydroxy-2-oxoadipate hydro-lyase (rxn03272_c), EC 4.2.1.80
   4-Carboxy-4-hydroxy-2-oxoadipate <-> 4-Carboxy-2-oxo-3-hexenedioate + H2O  (cytosol)
   Genes: asj:AsACE_CH00350 or ebw:BWG_0239

7. 4-Carboxy-2-oxo-3-hexenedioate delta2,delta4-2-oxo,delta3-isomerase (rxn03092_c), EC 5.3.3.10
   4-Carboxy-2-oxo-3-hexenedioate <-> 4-Carboxy-2-hydroxyhexa-2,4-dienedioate  (cytosol)
   Genes: alw:FOB21_06410

8. dTDPglucose 4-epimerase (rxn32605_c), EC 5.1.3.2
   dTDPglucose <-> dTDP-galactose  (cytosol)
   Genes: rix:RO1_34890 or alw:FOB21_01235 or duc:UCH007_02340 or mtu:Rv0806c or ess:ATZ33_09720 or ajo:RZ95_16540

9. NADH:(quinone-acceptor) oxidoreductase (rxn06429_c), EC 1.6.5.2
   Vitamin K + NADH + H+ <-> Reduced Vitamin K + NAD  (cytosol)
   Genes: asj:AsACE_CH02050 or esj:SJ05684_b55300 or alw:FOB21_07295 or dgi:Desgi_2643 or dat:HRM2_16600 or meth:MBMB1_1731

10. xylitol:oxygen oxidoreductase (rxn04950_c), EC 1.1.3.41
   O2 + Xylitol -> H2O2 + Xylose  (cytosol)
   Genes: pbv:AR543_14140

11. rxn03431 (rxn03431_c), EC 1.1.2.8
   NA 1986 + Pyrroloquinoline-quinone -> PQQH2 + 2-Propyn-1-al  (cytosol)
   Genes: mars:A8C75_10220

12. 2-Propyn-1-al:NAD+ oxidoreductase (rxn32956_c), EC 1.2.1.3
   2-Propyn-1-al + H2O + NAD <-> Propynoate + NADH + 2 H+  (cytosol)
   Genes: sld:T261_0279 or lsp:Bsph_0114 or alw:FOB21_03025 or bxe:Bxe_A0172

13. ATP:adenylylsulfate 3'-phosphotransferase (rxn03372_c), EC 2.7.1.25
   Adenylylselenate + ATP <-> 3'-Phosphoadenylylselenate + ADP + H+  (cytosol)
   Genes: sno:Snov_3279 or alus:STSP2_00020 or magx:XM1_3032 or nja:NSJP_1464

14. 3'(2'),5'-BISPHOSPHATE-NUCLEOTIDASE-RXN (rxn32810_c), EC 3.1.3.7
   Adenosine 3-5-bisphosphate + H2O -> Phosphate + AMP  (cytosol)
   Genes: alw:FOB21_16640 or alw:FOB21_07035 or dal:Dalk_2742

15. [enzyme]-S-sulfanylcysteine:tRNA-uridine sulfurtransferase(ATP-hydrolysing) (rxn14132_c), EC 2.8.1.4
   tRNA uridine + C15812 + ATP <-> tRNA containing s2U + C15811 + PPi + AMP  (cytosol)
   Genes: rrd:RradSPS_1358 or asj:AsACE_CH01007

16. 1.3.1.10-RXN (rxn37889_c), EC 1.3.1.104, 1.3.1.39
   Acyl-[acyl-carrier protein] + NADP <-> trans-2,3-Dehydroacyl-[acyl-carrier protein] + NADPH + H+  (cytosol)
   Genes: asj:AsACE_CH00489

17. N-Acetylmuramoyl-Ala amidohydrolase (rxn02875_c), EC 3.5.1.28
   N-Acetylmuramoyl-Ala + H2O <-> N-Acetyl-D-muramoate + L-Alanine  (cytosol)
   Genes: psy:PCNPT3_02190 or adv:DJ533_10475 or rli:RLO149_c011420 or toq:HCG51_26940

18. rxn03282 (rxn03282_c), EC 1.1.1.1
   5beta-Cholestane-3alpha,7alpha,26-triol + NAD <-> NADH + H+ + 3alpha,7alpha-Dihydroxy-5beta-cholestan-26-al  (cytosol)
   Genes: ajo:RZ95_04040 or ajo:RZ95_07805 or std:SPPN_10495

19. 3alpha,7alpha-Dihydroxy-5beta-cholestan-26-al:NAD+ oxidoreductase (rxn33557_c), EC 1.2.1.3
   3alpha,7alpha-Dihydroxy-5beta-cholestan-26-al + H2O + NAD <-> 3alpha,7alpha-Dihydroxy-5beta-cholestanate + NADH + 2 H+  (cytosol)
   Genes: sld:T261_0279 or lsp:Bsph_0114 or alw:FOB21_03025 or bxe:Bxe_A0172

20. CTP:tRNA cytidylyltransferase (rxn16221_c), EC 2.7.7.72
   CTP + tRNA with a 3' cytidine <-> tRNA with a 3' CC + PPi + H+  (cytosol)
   Genes: hsd:SD1D_2359 or alw:FOB21_05315 or cthm:CFE_1172

21. ATP:tRNA adenylyltransferase (rxn16223_c), EC 2.7.7.72
   tRNA with a 3' CC + ATP <-> tRNA with a 3' CCA end + PPi + H+  (cytosol)
   Genes: hsd:SD1D_2359 or alw:FOB21_05315 or cthm:CFE_1172

22. (FeFe)-hydrogenase (rxn35454_c), EC 1.12.7.2, 1.12.99.-
   2 H+ + 2 Reducedferredoxin <-> H2 + 2 Oxidizedferredoxin  (cytosol)
   Genes: emi:Emin_1130 or ctc:CTC_02417 or atm:ANT_22050

23. RXN-11289 (rxn28184_c)
   Isopentenyldiphosphate + DMAPP + H2 <-> neryl diphosphate + PPi + 4 H+  (cytosol)

24. RXN-11280 (rxn28180_c)
   neryl diphosphate + 3 H+ <-> neryl cation + PPi  (cytosol)

25. RXN-11281 (rxn28181_c)
   neryl cation <-> alpha-terpinyl cation + H2  (cytosol)

26. rxn41598_c, EC 1.18.6.2
   40 H2O + 40 ATP + N2 + 12 Reduced-ferredoxins <-> 40 ADP + 40 Phosphate + 2 NH3 + 26 H+ + 3 H2 + 12 Oxidized-ferredoxins  (cytosol)

27. RXN-11287 (rxn28183_c)
   alpha-terpinyl cation <-> H+ + (-)-beta-Phellandrene  (cytosol)

28. Aconitate Hydratase, Glyoxysome (rxn35518_c), EC 4.2.1.3
   Citrate <-> Isocitrate  (cytosol)
   Genes: att:AMQ28_00990 or asj:AsACE_CH01618 or hyf:DTO96_101282 or plul:FOB45_12995

29. N-acyl-L-homoserine-lactone lactonohydrolase (rxn14399_c), EC 3.1.1.81
   N-Acyl-L-homoserine lactone + H2O <-> N-Acyl-L-homoserine + H+  (cytosol)
   Genes: cbol:CGC65_27230

30. Udp Glucose Nad 6 Oxidoreductase (rxn31394_c)
   H2O + NAD + UDP-glucose -> UDPglucuronate + NADH + 4 H+  (cytosol)
   Genes: ajo:RZ95_16550

31. Methanol Hydrogen Peroxide Oxidoreductase (rxn31397_c), EC 1.11.1.21, 1.11.1.6, 1.11.1.7
   Methanol + H2O2 -> Formaldehyde + 2 H2O  (cytosol)
   Genes: ahl:AHTJS_14370 or alw:FOB21_11790 or sauo:BV401_39280 or atn:FM020_13920 or alw:FOB21_10365 or alw:FOB21_13935

32. Monocarboxylic acid amide amidohydrolase (rxn06522_c), EC 3.5.1.4
   Monocarboxylic acid amide + H2O <-> NH3 + Carboxylic acid  (cytosol)
   Genes: lagg:B0E33_10030 or alw:FOB21_01170

33. 2-Acylglycerol Acylhydrolase (rxn00984_c), EC 3.1.1.23
   2-Glyceride + H2O <-> Carboxylic acid + H+ + Glycerol  (cytosol)
   Genes: pkc:PKB_3718

34. cardiolipin synthase (periplasmic, n-C18:0) (rxn08231_c)
   2 Phosphatidylglycerol dioctadecanoyl <-> cardiolipin tetraoctadecanoyl + Glycerol  (cytosol)

35. cardiolipin hydrolase (periplasm, n-C18:0) (rxn08224_c)
   cardiolipin tetraoctadecanoyl + H2O <-> 1,2-dioctadecanoyl-sn-glycerol 3-phosphate + Phosphatidylglycerol dioctadecanoyl  (cytosol)

36. Phospholipase A2 (phosphatidate, n-C18:0) (periplasm) (rxn09149_c), EC 3.1.1.4
   H2O + 1,2-dioctadecanoyl-sn-glycerol 3-phosphate <-> 1-octadecanoyl-sn-glycerol 3-phosphate + 2 H+ + ocdca  (cytosol)

37. Lysophospholipase L1 (2-acylglycerophosphotidate, n-C18:0) (periplasm) (rxn08801_c), EC 3.1.1.5
   H2O + 1-octadecanoyl-sn-glycerol 3-phosphate <-> H+ + Glycerol-3-phosphate + ocdca  (cytosol)

38. myristoyl-glycerol-3-phosphate O-acyltransferase (rxn10203_c), EC 2.3.1.15
   Glycerol-3-phosphate + Myristoyl-CoA <-> 1-tetradecanoyl-sn-glycerol 3-phosphate + CoA  (cytosol)

39. myristoyl-1-acylglycerol-3-phosphate O-acyltransferase (rxn10212_c), EC 2.3.1.51
   H+ + Myristoyl-CoA + 1-tetradecanoyl-sn-glycerol 3-phosphate <-> CoA + 1,2-ditetradecanoyl-sn-glycerol 3-phosphate  (cytosol)

40. diacylglycerol kinase (n-C14:0) (rxn08295_c), EC 2.7.1.107
   ATP + 1,2-Diacyl-sn-glycerol ditetradecanoyl <-> 1,2-ditetradecanoyl-sn-glycerol 3-phosphate + ADP  (cytosol)

41. CDP-Diacylglycerol pyrophostatase (n-C14:0) (rxn08200_c), EC 3.6.1.26
   CDP-1,2-ditetradecanoylglycerol + H2O <-> CMP + H+ + 1,2-ditetradecanoyl-sn-glycerol 3-phosphate  (cytosol)

42. Phosphatidylglycerol synthase (n-C16:0) (rxn09111_c), EC 2.7.8.5
   Glycerol-3-phosphate + CDP-1,2-dihexadecanoylglycerol <-> CMP + Phosphatidylglycerophosphate dihexadecanoyl  (cytosol)

43. Lipid composition (lipid_rxn)
   0.005 Phosphatidylglycerophosphate ditetradecanoyl + 0.005 Phosphatidylglycerophosphate dihexadecanoyl + 0.005 Phosphatidylglycerol dioctadecanoyl + 0.005 Diglucosyl-1,2 dimyristoylglycerol + 0.005 Monoglucosyl-1,2 dimyristoylglycerol + 0.005 Diglucosyl-1,2 dipalmitoylglycerol + 0.005 Monoglucosyl-1,2 dipalmitoylglycerol -> Lipid  (cytosol)

44. Lysophospholipase L2 (2-acylglycerophosphotidate, n-C16:0) (rxn08820_c), EC 3.1.1.5
   H2O + 2-hexadecanoyl-sn-glycerol 3-phosphate <-> 2 H+ + Glycerol-3-phosphate + Palmitate  (cytosol)

45. Phosphatidylglycerol synthase (n-C14:0) (rxn09109_c), EC 2.7.8.5
   Glycerol-3-phosphate + CDP-1,2-ditetradecanoylglycerol <-> CMP + Phosphatidylglycerophosphate ditetradecanoyl  (cytosol)

46. Phospholipase A1 (phosphatidate, n-C16:0) (periplasm) (rxn09126_c), EC 3.1.1.32
   H2O + 1,2-dihexadecanoyl-sn-glycerol 3-phosphate <-> 2-hexadecanoyl-sn-glycerol 3-phosphate + H+ + Palmitate  (cytosol)

47. Fructokinase (rxn33497_c), EC 2.7.1.1, 2.7.1.4
   ATP + D-Fructose <-> ADP + H+ + D-fructose-6-phosphate  (cytosol)
   Genes: bme:BMEI1779

48. O3-Acetyl-L-serine acetate-lyase (adding hydrogen sulfide) (rxn33241_c), EC 2.5.1.47, 2.5.1.49
   H2S2O3 + O-Acetyl-L-serine + trdrd <-> Acetate + H+ + Sulfite + L-Cysteine + trdox  (cytosol)
   Genes: pfla:Pflav_073950 or asj:AsACE_CH02620 or alw:FOB21_02020

49. Hydrogen Sulfide Nadp Oxidoreductase (rxn31408_c)
   3 H2O + NADP + H2S <-> NADPH + 5 H+ + Sulfite  (cytosol)
   Genes: asj:AsACE_CH02127 or att:AMQ28_04060 or alw:FOB21_06590

50. UDP-glucose:ditrans,octacis-undecaprenyl-phosphate glucose phosphotransferase (rxn16485_c), EC 2.7.8.31
   (2Z,6Z,10Z,14Z,18Z,22Z,26Z,30Z,34E,38E)-3,7,11,15,19,23,27,31,35,39,43-undecamethyltetratetraconta-2,6,10,14,18,22,26,30,34,38,42-undecaen-1-yl phosphate + UDP-glucose <-> alpha-D-Glucopyranosyl-diphospho-ditrans,octacis-undecaprenol + UMP  (cytosol)
   Genes: agv:OJF2_64560 or bic:LMTR13_09660

51. Cyanoglycoside glucohydrolase (rxn32425_c), EC 3.2.1.21
   Cyanoglycoside + H2O <-> Cyanohydrin + D-Glucose  (cytosol)
   Genes: lxy:O159_27230

52. Acetaldehyde oxime hydro-lyase (rxn02030_c), EC 4.99.1.5
   Aldoxime <-> R-CN + H2O  (cytosol)
   Genes: noh:G5V57_16060

53. tRNA containing 5-carboxymethylaminomethyl-2-thiouridine:oxygenoxidoreductase (rxn13976_c), EC 1.5.3.-
   tRNA containing cnm5s2U + H2O + O2 <-> tRNA containing 5-aminomethyl-2-thiouridine + H2O2 + Glyoxalate  (cytosol)
   Genes: alw:FOB21_07055

54. S-adenosyl-L-methionine:tRNA 5-methylaminomethyl-2-thiouridinemethyltransferase (rxn14216_c), EC 2.1.1.61
   tRNA containing 5-aminomethyl-2-thiouridine + S-Adenosyl-L-methionine <-> tRNA containing 5-methylaminomethyl-2-thiouridylate + S-Adenosyl-homocysteine + H+  (cytosol)
   Genes: alw:FOB21_07055

55. precorrin-6Y C5,15-methyltransferase (decarboxylating) (rxn04051_c), EC 2.1.1.132
   Cobalt-precorrin 6B + 2 S-Adenosyl-L-methionine <-> Cobalt-precorrin 8 + CO2 + 2 S-Adenosyl-homocysteine + H+  (cytosol)
   Genes: lre:Lreu_1717

56. UDP-N-acetyl-D-glucosamine:protein-O-beta-N-acetyl-D-glucosaminyl transferase (rxn16520_c), EC 2.4.1.255
   [Protein]-L-serine + UDP-N-acetylglucosamine <-> [Protein]-3-O-(N-acetyl-D-glucosaminyl)-L-serine + UDP  (cytosol)
   Genes: aeu:ACEE_03710 or aseg:NCTC10977_01736

57. tRNA-guanine:queuine tRNA-ribosyltransferase (rxn06485_c), EC 2.4.2.29
   Base Q + tRNA guanine <-> tRNA queuine + Guanine  (cytosol)
   Genes: aid:CTZ23_02950 or psf:PSE_3210

58. menaquinol:O2 oxidoreductase (H+-transporting) (rxn16334_c), EC 1.10.3.12
   O2 + 2 Menaquinol <-> 2 H2O + 2 mql7  (cytosol)
   Genes: pvo:PVOR_12300 or plv:ERIC2_c37910 or bagr:BA6348_22850

59. Se-Adenosylselenohomocysteine hydrolase (rxn03378_c), EC 3.3.1.1
   Se-Adenosylselenohomocysteine + H2O <-> Selenohomocysteine + Adenosine  (cytosol)
   Genes: asj:AsACE_CH01998

60. ATP:N-acetyl-D-glucosamine 1-phosphotransferase (rxn15882_c), EC 2.7.1.162
   ATP + N-Acetyl-beta-D-glucosamine <-> 2-acetamido-2-deoxy-1-O-phosphonato-alpha-D-glucopyranose + ADP + H+  (cytosol)
   Genes: labp:FJ695_01545 or sgn:SGRA_0649 or asj:AsACE_CH01732

61. (S)-2-Acetolactate pyruvate-lyase (carboxylating) (rxn34626_c), EC 2.2.1.6
   2-Hydroxyethyl-ThPP + Pyruvate <-> (2S)-2-hydroxy-2-methyl-3-oxobutanoate + TPP  (cytosol)
   Genes: aid:CTZ23_12665 or asj:AsACE_CH00506

62. (S)-2-Aceto-2-hydroxybutanoate pyruvate-lyase (carboxylating) (rxn31792_c), EC 2.2.1.6
   2-Oxobutyrate + 2-Hydroxyethyl-ThPP <-> 2-Aceto-2-hydroxybutanoate + TPP  (cytosol)
   Genes: aid:CTZ23_12665 or asj:AsACE_CH00506

63. 2-Acetolactate pyruvate-lyase (carboxylating) (rxn33391_c), EC 2.2.1.6
   Pyruvate + 2-Hydroxyethyl-ThPP <-> TPP + ALCTT  (cytosol)
   Genes: aid:CTZ23_12665 or asj:AsACE_CH00506

64. Acylphosphatase (rxn34191_c), EC 3.6.1.7
   H2O + 1,3-Bisphospho-D-glycerate -> Phosphate + H+ + 3-Phosphoglycerate  (cytosol)
   Genes: agu:AS4_25880

65. ATP:sedoheptulose 1-phosphotransferase (rxn15430_c), EC 2.7.1.3
   beta-D-Sedoheptulose + ATP <-> Sedoheptulose 1-phosphate + ADP + H+  (cytosol)
   Genes: hmar:HVMH_1610

66. 2-dehydro-L-idonate:NADP+ 5-oxidoreductase (rxn15833_c), EC 1.1.1.274
   2-Dehydro-D-galactonate + NADP <-> 2,5-diketo-D-gluconate + NADPH + H+  (cytosol)
   Genes: cmh:VO01_11240

67. Dihydrolipoamide Dehydrogenase (rxn38078_c), EC 1.8.1.4
   Dihydrolipoamide + NAD <-> NADH + H+ + Lipoamide  (cytosol)
   Genes: fln:FLA_0615 or ltr:EVS81_12855 or alw:FOB21_07105 or asj:AsACE_CH00822

68. 3-Methyl-2-Oxobutanoate:Lipoamide Oxidoreductase(Decarboxylating And Acceptor-2-Methylpropanoylating) (rxn30541_c), EC 1.2.4.4
   3-Methyl-2-oxobutanoate + Lipoamide + H+ -> S-(2-Methylpropionyl)-dihydrolipoamide + CO2  (cytosol)
   Genes: nba:CUN60_05185

69. 2-oxoisovalerate dehydrogenase, putative / 3-methyl-2-oxobutanoate dehydrogenase, putative / branched-chain alpha-keto acid dehydrogenase E1 alpha subunit, putative (rxn31250_c), EC 1.2.4.4
   2-Oxo-3-methylvalerate + H+ + Lipoamide <-> S-(2-Methylbutanoyl)-dihydrolipoamide + CO2  (cytosol)
   Genes: nba:CUN60_05185

70. PYRUVATEDECARB-RXN (rxn38276_c), EC 1.2.4.1
   Pyruvate + H+ + Lipoamide -> S-Acetyldihydrolipoamide + CO2  (cytosol)
   Genes: aid:CTZ23_00655

71. Protein N6 Octanoyl Lysine Sulfur Sulfurtransferase (rxn31528_c)
   2 S + S-Adenosyl-L-methionine + Protein N6-(octanoyl)lysine <-> Protein N6-(lipoyl)lysine + L-Methionine + H+ + 5'-Deoxyadenosine  (cytosol)
   Genes: asj:AsACE_CH00974

72. Acyl-CoA:methylmalonyl-CoA C-acyltransferase (decarboxylating, oxoacyl- and enoyl-reducing) (rxn15529_c), EC 2.3.1.111
   NADPH + 4 H+ + L-methylmalonyl-CoA + Acyl-CoA <-> Multi-methyl-branched acyl-CoA + H2O + NADP + CoA + CO2  (cytosol)
   Genes: src:M271_05855

73. 4-(phosphonooxy)threonine:NAD oxidoreductase (rxn11663_c), EC 1.1.1.262
   NAD + 4-(Phosphonooxy)-threonine -> NADH + CO2 + 3-Amino-2-oxopropyl phosphate  (cytosol)
   Genes: asj:AsACE_CH00605 or rhj:HZY79_12550

74. Nicotinate Nucleotide Pyrophosphate Phosphoribosyltransferase Carboxylating (rxn31437_c)
   H+ + 5 PRPP + 3 Quinolinate -> 13 CO + 6 PPi + 3 Nicotinate ribonucleotide  (cytosol)
   Genes: asj:AsACE_CH00052

75. acetyl-CoA:phosphinothricin N-acetyltransferase (rxn15875_c), EC 2.3.1.183
   L-2-Amino-4-(hydroxymethylphosphinyl)butanoate + Acetyl-CoA <-> N-Acetylphinothricin + CoA + H+  (cytosol)
   Genes: mmw:Mmwyl1_0488

76. Atp:L-Selenomethione S-Adenosyltransferase (rxn03264_c), EC 2.5.1.6
   H2O + ATP + Selenomethionine <-> Se-Adenosylselenomethionine + Phosphate + PPi + H+  (cytosol)
   Genes: awu:BEN71_11980

77. Fatty acid oxidation (n-C16:0) (rxn10104_c)
   7 NADH + PPi + AMP + 8 Acetyl-CoA + 8 H+ + 7 FADH2 -> 7 H2O + ATP + 7 NAD + 8 CoA + 7 FAD + Palmitate  (cytosol)

78. DNA replication (dna_rxn)
   dATP + 0.5 dCTP + TTP + 0.5 dGTP + 4 ATP + H2O -> DNA replication + 4 ADP + 4 Phosphate + PPi  (cytosol)

79. L-Aspartate:ammonia ligase (ADP-forming) (rxn00339_c), EC 6.3.1.4
   ATP + NH3 + L-Aspartate -> L-Asparagine + ADP + Phosphate + H+  (cytosol)

80. palmitoyl-UDP-glucosyltransferase (monoglucosyl) (rxn10280_c)
   1,2-Diacyl-sn-glycerol dihexadecanoyl + UDP-glucose <-> UDP + Monoglucosyl-1,2 dipalmitoylglycerol  (cytosol)

81. palmitoyl-UDP-glucosyltransferase (diglucosyl) (rxn10271_c)
   Monoglucosyl-1,2 dipalmitoylglycerol + UDP-glucose <-> Diglucosyl-1,2 dipalmitoylglycerol + UDP  (cytosol)

82. Cofactor Pool (cofactor_rxn)
   0.005 Mn2+ + 0.005 Ca2+ + 0.005 K+ + 0.005 BIOT + 0.005 PAN + 0.005 Pyridoxol + 0.005 Folate + 0.005 Nicotinamide + 0.005 ABEE + 0.005 Riboflavin + 0.005 Thiamin + 0.005 Co2+ + 0.005 Mg + 0.005 Na+ + 0.005 Fe2+ + 0.005 Cl- + 0.005 Acetyl-CoA + 0.0005 CoA + 0.0005 FAD + 0.005 NAD + 0.005 NADH + 0.005 NADP + 0.005 NADPH + 0.005 ATP + 0.005 ADP + 0.5 Phosphate + 0.005 PPi + 0.005 GTP + 0.005 GDP -> Cofactor Pool  (cytosol)

83. Sodium Pump (rxn18910_c), EC 3.6.3.9, 7.2.2.l
   2 K+ [extracellular] + H2O [extracellular] + ATP [cytosol] + 3 Na+ [extracellular] <-> ADP [cytosol] + Phosphate [cytosol] + H+ [cytosol] + 2 K+ [cytosol] + 3 Na+ [cytosol]

84. myristoyl-UDP-glucosyltransferase (monoglucosyl) (rxn10281_c)
   1,2-Diacyl-sn-glycerol ditetradecanoyl + UDP-glucose <-> UDP + Monoglucosyl-1,2 dimyristoylglycerol  (cytosol)

85. myristoyl-UDP-glucosyltransferase (diglucosyl) (rxn10272_c)
   UDP-glucose + Monoglucosyl-1,2 dimyristoylglycerol <-> UDP + Diglucosyl-1,2 dimyristoylglycerol  (cytosol)

86. Fatty acid oxidation (octadecanoate) (rxn10106_c)
   8 NADH + PPi + AMP + 9 Acetyl-CoA + 9 H+ + 8 FADH2 -> ocdca + 8 H2O + ATP + 8 NAD + 9 CoA + 8 FAD  (cytosol)

87. Teichoic acid biosynthesis (teichoicacid_rxn)
   N-Acetyl-beta-D-mannosaminyl-1,4-N-acetyl-D- glucosaminyldiphosphoundecaprenol + CDPglycerol -> Teichoic acid + CMP  (cytosol)

88. Gram positive cell wall biosynthesis (GmPos_cellwall)
   0.05 Teichoic acid + 1.5 generic peptidoglycan (mass) -> Cell Wall polymer  (cytosol)

89. diacylglycerol kinase (n-C16:0) (rxn34879_c), EC 2.7.1.107
   ATP + 1,2-Diacyl-sn-glycerol dihexadecanoyl <-> 1,2-dihexadecanoyl-sn-glycerol 3-phosphate + ADP  (cytosol)

90. CDP-Diacylglycerol pyrophostatase (n-C16:0) (rxn08202_c), EC 3.6.1.26
   CDP-1,2-dihexadecanoylglycerol + H2O <-> CMP + H+ + 1,2-dihexadecanoyl-sn-glycerol 3-phosphate  (cytosol)

91. rxn01267 (rxn01267_c)
   H+ + Quinolinate -> CO2 + Niacin  (cytosol)

92. Peptidoglycan synthesis (peptidoglycan_rxn)
   Undecaprenyl-diphospho-N-acetylmuramoyl-(N-acetylglucosamine)-L-alanyl-gamma-D-glutamyl-L-lysyl-D-alanyl-D-alanine + Undecaprenyl-diphospho-N-acetylmuramoyl--N-acetylglucosamine-L-ala-D-glu-meso-2-6-diaminopimeloyl-D-ala-D-ala + 4 ATP + H2O -> generic peptidoglycan (mass) + Bactoprenyl diphosphate + 0.5 D-Alanine + 4 ADP + 4 Phosphate  (cytosol)

93. Fatty acid oxidation (Dodecanoate, Lauric Acid, C12:0) (rxn30478_c)
   5 NADH + PPi + AMP + 6 Acetyl-CoA + 6 H+ + 5 FADH2 -> 5 H2O + ATP + 5 NAD + 6 CoA + 5 FAD + ddca  (cytosol)

94. RNA transcription (rna_rxn)
   0.5 CTP + 0.5 UTP + 2 ATP + 0.5 GTP + H2O -> RNA transcription + 2 ADP + 2 Phosphate + PPi  (cytosol)

95. alcohol dehydrogenase [NAD(P)+] (rxn35957_c), EC 1.1.1.71
   Fenchyl alcohol + NADP + H+ <-> (R)-(+)-Citronellal + NADPH  (cytosol)

96. Aldehyde Dehydrogenase [Nad(P)+] (rxn36480_c), EC 1.2.1.5
   H2O + NAD + (R)-(+)-Citronellal <-> NADH + Decanoate  (cytosol)

97. phosphoribosylaminoimidazole carboxylase (ATP-dependent) (rxn10053_c)
   H2O + ATP + CO2 + AIR -> ADP + Phosphate + 2 H+ + 5'-Phosphoribosyl-4-carboxy-5-aminoimidazole  (cytosol)

98. rxn40643_c, EC 1.14.14.47
   4 O2 + 2 L-Arginine + 4 H+ + 3 Reduced-flavodoxins <-> 4 H2O + 2 Citrulline + 2 NO + 3 Oxidized-flavodoxins  (cytosol)

99. Acetyl-Coa Carboxylase (Biotin-Dependent) (rxn34705_c), EC 6.4.1.2
   Carboxybiotin-carboxyl-carrier protein + Acetyl-CoA <-> Holo-[carboxylase] + Malonyl-CoA  (cytosol)
   Genes: alw:FOB21_12760 or asj:AsACE_CH02292

100. biotin carboxylase (rxn34708_c), EC 6.3.4.14
   ATP + H2CO3 + Holo-[carboxylase] <-> ADP + Phosphate + H+ + Carboxybiotin-carboxyl-carrier protein  (cytosol)
   Genes: asj:AsACE_CH01306

101. Nitrite:(acceptor) oxidoreductase (rxn14173_c), EC 1.7.99.4
   2 Cytochrome c3+ + H2O + Nitrite <-> 2 Cytochrome c2+ + Nitrate + 3 H+  (cytosol)
   Genes: asj:AsACE_CH01415

102. Cytochrome C Oxidase (rxn33884_c), EC 1.7.2.1, 1.9.3.1
   O2 + 4 H+ + 4 Cytochrome c2+ <-> 2 H2O + 4 Cytochrome c3+  (cytosol)
   Genes: hhy:Halhy_4875 or palb:EJC50_08850

103. Ferrocytochrome C Oxygen Oxidoreductase (rxn31385_c)
   3 O2 + 12 H+ + 4 Cytochrome c2+ <-> 6 H2O + 4 Cytochrome c3+  (cytosol)

Genes: fln:FLA_1421, metm:MSMTP_1866, aex:Astex_3141, swo:Swol_0600, cmed:FE773_06815, cbot:ATE48_17810, alw:FOB21_14970, lsd:EMK97_18055, gen:GM3709_169, cts:Ctha_0802, stha:NCTC11429_05170, gme:Gmet_0069, rbs:RHODOSMS8_01342, cyn:Cyan7425_0280, cyj:Cyan7822_3068, nam:NAMH_0079, pspo:PSPO_a3253, caby:Cabys_1654, wsu:WS0344, tjr:TherJR_1765, msj:MSSAC_2753, syj:D082_17190, ome:OLMES_3581, sulf:CAP31_05005, nko:Niako_5000, azo:azo3777, dsh:Dshi_2820, alw:FOB21_12760, asj:AsACE_CH02292, adv:DJ533_05995, asj:AsACE_CH00350, ebw:BWG_0239, rix:RO1_34890, alw:FOB21_01235, duc:UCH007_02340, mtu:Rv0806c, ess:ATZ33_09720, ajo:RZ95_16540, sld:T261_0279, lsp:Bsph_0114, alw:FOB21_03025, bxe:Bxe_A0172, asj:AsACE_CH02050, esj:SJ05684_b55300, alw:FOB21_07295, dgi:Desgi_2643, dat:HRM2_16600, meth:MBMB1_1731, pbv:AR543_14140, mars:A8C75_10220, sno:Snov_3279, alus:STSP2_00020, magx:XM1_3032, nja:NSJP_1464, alw:FOB21_16640, alw:FOB21_07035, dal:Dalk_2742, rrd:RradSPS_1358, asj:AsACE_CH01007, asj:AsACE_CH00489, psy:PCNPT3_02190, adv:DJ533_10475, rli:RLO149_c011420, toq:HCG51_26940, ajo:RZ95_04040, ajo:RZ95_07805, std:SPPN_10495, hsd:SD1D_2359, alw:FOB21_05315, cthm:CFE_1172, emi:Emin_1130, ctc:CTC_02417, atm:ANT_22050, att:AMQ28_00990, asj:AsACE_CH01618, hyf:DTO96_101282, plul:FOB45_12995, asj:AsACE_CH01415, alw:FOB21_06410, cbol:CGC65_27230, nba:CUN60_05185, ajo:RZ95_16550, ahl:AHTJS_14370, alw:FOB21_11790, sauo:BV401_39280, atn:FM020_13920, alw:FOB21_10365, alw:FOB21_13935, lagg:B0E33_10030, alw:FOB21_01170, bme:BMEI1779, pfla:Pflav_073950, asj:AsACE_CH02620, alw:FOB21_02020, agv:OJF2_64560, bic:LMTR13_09660, lxy:O159_27230, noh:G5V57_16060, kre:GWK63_07330, alw:FOB21_07055, asj:AsACE_CH01306, aeu:ACEE_03710, aseg:NCTC10977_01736, aid:CTZ23_02950, psf:PSE_3210, pvo:PVOR_12300, plv:ERIC2_c37910, bagr:BA6348_22850, asj:AsACE_CH01998, labp:FJ695_01545, sgn:SGRA_0649, asj:AsACE_CH01732, aid:CTZ23_12665, asj:AsACE_CH00506, agu:AS4_25880, hmar:HVMH_1610, hhy:Halhy_4875, palb:EJC50_08850, cmh:VO01_11240, aid:CTZ23_00655, fln:FLA_0615, ltr:EVS81_12855, alw:FOB21_07105, asj:AsACE_CH00822, lre:Lreu_1717, asj:AsACE_CH00974, src:M271_05855, asj:AsACE_CH00605, rhj:HZY79_12550, asj:AsACE_CH02127, att:AMQ28_04060, alw:FOB21_06590, pkc:PKB_3718, asj:AsACE_CH00052, mmw:Mmwyl1_0488, awu:BEN71_11980